UMP biosynthesis via de novo pathway in Salpingoeca rosetta

Class: Pyrimidine metabolism. Proteins placed by automatic annotation (unreviewed entries).

Sub-pathway: (S)-dihydroorotate from bicarbonate
Step 2 of 3: aspartate carbamoyltransferase (EC 2.1.3.2); carbamoyl-phosphate synthase (glutamine-hydrolyzing) (EC 6.3.5.5); carbamoyl-phosphate synthase (ammonia) (EC 6.3.4.16); glutaminase (EC 3.5.1.2). Genes: PTSG_03067 (F2U457)
  carbamoyl phosphate + L-aspartate = N-carbamoyl-L-aspartate + phosphate + H(+) [RHEA:20013]
  hydrogencarbonate + L-glutamine + 2 ATP + H2O = carbamoyl phosphate + L-glutamate + 2 ADP + phosphate + 2 H(+) [RHEA:18633]
  hydrogencarbonate + NH4(+) + 2 ATP = carbamoyl phosphate + 2 ADP + phosphate + 2 H(+) [RHEA:18029]
  L-glutamine + H2O = L-glutamate + NH4(+) [RHEA:15889]

Sub-pathway: orotate from (S)-dihydroorotate (quinone route)
Step 1 of 1: dihydroorotate dehydrogenase (quinone) (EC 1.3.5.2). Genes: PTSG_08755 (F2UKL4)
  (S)-dihydroorotate + a quinone = orotate + a quinol [RHEA:30187]

Not placed at a step:
Other members. Genes: PTSG_02225 (F2U1K6), PTSG_03344 (F2U4W7)
